MapMan bin: Secondary metabolism > phenolics > flavonoid biosynthesis > flavonol glycosides
Species: Cucumis sativus L.
Database: MapMan bin assignment (PLAZA 5.0)
Identifier: 9.2.2.7
Parent bin: Secondary metabolism > phenolics > flavonoid biosynthesis
Child terms with annotated genes: Secondary metabolism > phenolics > flavonoid biosynthesis > flavonol glycosides > flavonol 3-O-glycosyltransferase (5); Secondary metabolism > phenolics > flavonoid biosynthesis > flavonol glycosides > flavonol-3-O-rhamnosyltransferase (2); Secondary metabolism > phenolics > flavonoid biosynthesis > flavonol glycosides > flavonol-3-O-glycoside rhamnosyltransferase (1)

Secondary metabolism > phenolics > flavonoid biosynthesis > flavonol glycosides > flavonol 3-O-glycosyltransferase (5):
- CsaV3_7G008400
- CsaV3_7G008420
- CsaV3_7G008380
- CsaV3_7G008440
- CsaV3_3G018340

Secondary metabolism > phenolics > flavonoid biosynthesis > flavonol glycosides > flavonol-3-O-rhamnosyltransferase (2):
- CsaV3_1G031290
- CsaV3_2G008070

Secondary metabolism > phenolics > flavonoid biosynthesis > flavonol glycosides > flavonol-3-O-glycoside rhamnosyltransferase (1):
CsaV3_3G030550
